MapMan bin: Photosynthesis > photophosphorylation > cytochrome b6/f complex > assembly > CCS cytochrome f/c6 maturation system (system II)
Species: Miscanthus sinensis
Database: MapMan bin assignment (PLAZA 5.0)
Identifier: 1.1.2.9.2
Parent bin: Photosynthesis > photophosphorylation > cytochrome b6/f complex > assembly
Child terms with annotated genes: Photosynthesis > photophosphorylation > cytochrome b6/f complex > assembly > CCS cytochrome f/c6 maturation system (system II) > assembly factor (CcsA) (1); Photosynthesis > photophosphorylation > cytochrome b6/f complex > assembly > CCS cytochrome f/c6 maturation system (system II) > assembly factor (Ccs1/CcsB) (2); Photosynthesis > photophosphorylation > cytochrome b6/f complex > assembly > CCS cytochrome f/c6 maturation system (system II) > assembly factor (Ccs5/CcdA) (2)

Photosynthesis > photophosphorylation > cytochrome b6/f complex > assembly > CCS cytochrome f/c6 maturation system (system II) > assembly factor (CcsA) (1):
MisinT203000

Photosynthesis > photophosphorylation > cytochrome b6/f complex > assembly > CCS cytochrome f/c6 maturation system (system II) > assembly factor (Ccs1/CcsB) (2):
Misin02G054100, Misin01G071300

Photosynthesis > photophosphorylation > cytochrome b6/f complex > assembly > CCS cytochrome f/c6 maturation system (system II) > assembly factor (Ccs5/CcdA) (2):
Misin10G014900, MisinT471200
